One subsystem of EMBL GEMs Cylindrospermum stagnale PCC 7417, a genome-scale metabolic model of Cylindrospermum stagnale PCC 7417: 3 reactions and 1 gene.
The model file names no subsystems; reactions are grouped by the subsystem or pathway that their identifiers have in BiGG, VMH, KEGG or MetaCyc, so a group may be only a fragment of its pathway.

reaction | equation | compartment | EC | gene rule | PMID
Galactose 1 phosphate uridylyltransferase | Alpha-D-Galactose 1-phosphate + H+ + UTP <=> Diphosphate + UDPgalactose | cytosol | 2.7.7.64 | WP_015206452.1 | -
Beta-glucuronidase (tryptophanyl) | H2O + Tryptophanyl-beta-D-glucuronide => D-Glucuronate + H+ + L-Tryptophan | cytosol | - | - | -
Glucuronosyltransferase (tryptophanyl) | L-Tryptophan + UDP-D-glucuronate <=> UDP + Tryptophanyl-beta-D-glucuronide | cytosol | - | - | -

Subsystem: Galactose metabolism